A KEGG organism pathway
Organism: Alteromonas sp. Mac2 (Prokaryotes > Bacteria > other Gammaproteobacteria > Alteromonas)
The steps and any description are KEGG's general ones. This genome's genes are matched to them by orthology.

[Reactions]
* Digalactosylceramide => Galactosylceramide. Digalactosylceramide + H2O <=> Galactosylceramide + D-Galactose (R04019, EC 3.2.1.22). Catalysed by alpha-galactosidase: AV940_01320.
* Lactosylceramide => Glucosylceramide. Lactosylceramide + H2O <=> Glucosylceramide + D-Galactose (R03355, EC 3.2.1.23). Catalysed by beta-galactosidase: lacZ (AV940_01505).
* alpha-D-Galactosyl-(1->4)-beta-D-galactosyl-(1->4)-beta-D-glucosyl-(1<->1)-ceramide => Lactosylceramide. alpha-D-Galactosyl-(1->4)-beta-D-galactosyl-(1->4)-beta-D-glucosyl-(1<->1)-ceramide + H2O <=> D-Galactose + Lactosylceramide (R03618, EC 3.2.1.22). Catalysed by alpha-galactosidase: AV940_01320.

This pathway is Sphingolipid metabolism - Alteromonas sp. Mac2.
KEGG pathway alz00600
Class: Metabolism > Lipid metabolism
